EMBL GEMs Fabibacter pacificus CGMCC 1 12402: Pentose phosphate pathway
Organism: Fabibacter pacificus CGMCC 1 12402
12 reactions and 12 genes.
The model file names no subsystems; reactions are grouped by the subsystem or pathway that their identifiers have in BiGG, VMH, KEGG or MetaCyc, so a group may be only a fragment of its pathway.

- 2-Dehydro-3-deoxy-D-gluconate 6-phosphate -> Glyceraldehyde 3-phosphate + Pyruvate in the cytosol. 2-dehydro-3-deoxy-phosphogluconate aldolase (EC 4.1.2.55), encoded by BMW98_RS00985 [WP_090256526_1].
- Glyceraldehyde 3-phosphate + Sedoheptulose 7-phosphate <-> D-Erythrose 4-phosphate + D-Fructose 6-phosphate in the cytosol. Transaldolase (EC 2.2.1.2), encoded by fsa [WP_090261212_1].
- Sedoheptulose 1,7-bisphosphate <-> Dihydroxyacetone phosphate + D-Erythrose 4-phosphate in the cytosol. Sedoheptulose 1,7-bisphosphate D-glyceraldehyde-3-phosphate-lyase (EC 4.1.2.13), encoded by fbaA [WP_090257676_1].
- D-Erythrose 4-phosphate + D-Xylulose 5-phosphate <-> D-Fructose 6-phosphate + Glyceraldehyde 3-phosphate in the cytosol. Transketolase (EC 2.2.1.1), encoded by BMW98_RS13490 [WP_090259102_1] and BMW98_RS13495 [WP_090259103_1].
- Alpha-D-Ribose 5-phosphate + D-Xylulose 5-phosphate <-> Glyceraldehyde 3-phosphate + Sedoheptulose 7-phosphate in the cytosol. Transketolase (EC 2.2.1.1), encoded by BMW98_RS13490 [WP_090259102_1] and BMW98_RS13495 [WP_090259103_1].
- ATP + Sedoheptulose 7-phosphate -> ADP + H+ + Sedoheptulose 1,7-bisphosphate in the cytosol. Phosphofructokinase (s7p) (EC 2.7.1.11), encoded by pfkA [WP_090258232_1].
- NADP+ + Beta D glucose 6 phosphate -> 6-phospho-D-glucono-1,5-lactone + H+ + NADPH in the cytosol. Beta-D-Glucose-6-phosphate NADP+ 1-oxoreductase (EC 1.1.1.49), encoded by zwf [WP_090258740_1].
- D-Glucose 6-phosphate + NADP+ <-> 6-phospho-D-glucono-1,5-lactone + H+ + NADPH in the cytosol. Glucose 6-phosphate dehydrogenase (EC 1.1.1.49), encoded by zwf [WP_090258740_1].
- 6-phospho-D-glucono-1,5-lactone + H2O -> 6-Phospho-D-gluconate + H+ in the cytosol. 6-phosphogluconolactonase (EC 3.1.1.31), encoded by BMW98_RS00455 [WP_090256411_1] or WP_090258741.1.
- 6-Phospho-D-gluconate + NADP+ -> CO2 + NADPH + D-Ribulose 5-phosphate in the cytosol. Phosphogluconate dehydrogenase (EC 1.1.1.44), encoded by gndA [WP_090258739_1].
- D-Ribulose 5-phosphate <-> D-Xylulose 5-phosphate in the cytosol. Ribulose 5-phosphate 3-epimerase (EC 5.1.3.1), encoded by rpe [WP_090258592_1].
- Alpha-D-Ribose 5-phosphate <-> D-Ribulose 5-phosphate in the cytosol. Ribose-5-phosphate isomerase (EC 5.3.1.6), encoded by rpiB [WP_090257064_1].

Genes: BMW98_RS00985, fbaA, zwf, gndA, pfkA, BMW98_RS00455, WP_090258741.1, rpe, rpiB, fsa, BMW98_RS13490, BMW98_RS13495